Organism: Pseudozobellia thermophila. Proteins placed by automatic annotation (unreviewed entries).

Sub-pathway: AMP from IMP
Step 1 of 2: adenylosuccinate synthase (EC 6.3.4.4). Genes: purA (SAMN04488513_104230, A0A1M6J3H2)
  IMP + L-aspartate + GTP = N(6)-(1,2-dicarboxyethyl)-AMP + GDP + phosphate + 2 H(+) [RHEA:15753]
Step 2 of 2: adenylosuccinate lyase (EC 4.3.2.2). Genes: SAMN04488513_102407 (A0A1M6FEY4)
  (2S)-2-[5-amino-1-(5-phospho-beta-D-ribosyl)imidazole-4-carboxamido]succinate = 5-amino-1-(5-phospho-beta-D-ribosyl)imidazole-4-carboxamide + fumarate [RHEA:23920]
  N(6)-(1,2-dicarboxyethyl)-AMP = fumarate + AMP [RHEA:16853]

Pathway: AMP biosynthesis via de novo pathway (purine metabolism) in Pseudozobellia thermophila.
